L-valine degradation in Diaporthe ampelina

Class: Amino-acid degradation. Proteins placed by automatic annotation (unreviewed entries).

Member: 3-hydroxyisobutyrate dehydrogenase (EC 1.1.1.31). Genes: UCDDA912_g01589 (A0A0G2FW79)
  3-hydroxy-2-methylpropanoate + NAD(+) = 2-methyl-3-oxopropanoate + NADH + H(+) [RHEA:17681]
